L-kynurenine degradation in Zobellella endophytica

Class: Amino-acid degradation. Proteins placed by automatic annotation (unreviewed entries).

Sub-pathway: L-alanine and anthranilate from L-kynurenine
Step 1 of 1: kynureninase (EC 3.7.1.3). Genes: kynU (C7H85_07095, A0A2P7R859)
  3-hydroxy-L-kynurenine + H2O = 3-hydroxyanthranilate + L-alanine + H(+) [RHEA:25143]
  L-kynurenine + H2O = anthranilate + L-alanine + H(+) [RHEA:16813]
